Organism: Homo sapiens. Proteins placed by automatic annotation (unreviewed entries).

Sub-pathway: glutaryl-CoA from L-lysine
Step 6 of 6: dihydrolipoyllysine-residue succinyltransferase (EC 2.3.1.61). Genes: E2k (Q16187), DLST (Q6IBS5)
  N(6)-[(R)-dihydrolipoyl]-L-lysyl-[protein] + succinyl-CoA = N(6)-[(R)-S(8)-succinyldihydrolipoyl]-L-lysyl-[protein] + CoA [RHEA:15213]

Not placed at a step:
Other members. Genes: AASS (F8WAH1)

Pathway: L-lysine degradation via saccharopine pathway (amino-acid degradation) in Homo sapiens.
